A KEGG organism pathway
Organism: Takifugu flavidus (sansaifugu) (Eukaryotes > Animals > Fishes > other Teleostei)
The steps and any description are KEGG's general ones. This genome's genes are matched to them by orthology.

## Reaction sequence 1
(1) L-Glutamate => 4-Aminobutanoate. L-Glutamate <=> 4-Aminobutanoate + CO2 (R00261, EC 4.1.1.15). Catalysed by glutamate decarboxylase: gad2 (130513940), 130532126, 130538886, gad3 (130539465).
(2) 4-Aminobutanoate <=> Succinate semialdehyde. 4-Aminobutanoate + 2-Oxoglutarate <=> Succinate semialdehyde + L-Glutamate (R01648, EC 2.6.1.19). Catalysed by 4-aminobutyrate aminotransferase / (S)-3-amino-2-methylpropionate transaminase: abat (130523369).
(3) Succinate semialdehyde => Succinate. Succinate semialdehyde + NAD+ + H2O <=> Succinate + NADH + H+ (R00713, EC 1.2.1.24). Catalysed by succinate-semialdehyde dehydrogenase: aldh5a1 (130532173).

## Further reactions
  L-Glutamate <=> Ammonia + 2-Oxoglutarate. L-Glutamate + NAD+ + H2O <=> 2-Oxoglutarate + Ammonia + NADH + H+ (R00243, EC 1.4.1.3). Catalysed by glutamate dehydrogenase (NAD(P)+): glud1b (130533000), 130533773.
  L-Glutamate <=> Ammonia + 2-Oxoglutarate. L-Glutamate + NADP+ + H2O <=> 2-Oxoglutarate + Ammonia + NADPH + H+ (R00248, EC 1.4.1.3). Catalysed by glutamate dehydrogenase (NAD(P)+): glud1b, 130533773.
  L-Glutamate => L-Glutamine. ATP + L-Glutamate + Ammonia <=> ADP + Orthophosphate + L-Glutamine (R00253, EC 6.3.1.2). Catalysed by glutamine synthetase: 130516795, glula (130539426).
  L-Glutamine => Ammonia + L-Glutamate. L-Glutamine + H2O <=> L-Glutamate + Ammonia (R00256, EC 3.5.1.2, 6.3.5.5). Catalysed by glutaminase: glsa (130522344), 130530664, glsl (130536161), glsb (130539450); carbamoyl-phosphate synthase / aspartate carbamoyltransferase / dihydroorotase: cad (130516171).
  Ammonia => Carbamoyl phosphate. 2 ATP + Ammonia + CO2 + H2O <=> 2 ADP + Orthophosphate + Carbamoyl phosphate (R00149, EC 6.3.4.16). Catalysed by carbamoyl-phosphate synthase (ammonia): cps1 (130529796).
  L-Glutamine => Carbamoyl phosphate. 2 ATP + L-Glutamine + HCO3- + H2O <=> 2 ADP + Orthophosphate + L-Glutamate + Carbamoyl phosphate (R00575, EC 6.3.5.5). Catalysed by carbamoyl-phosphate synthase / aspartate carbamoyltransferase / dihydroorotase: cad.
  2-Oxoglutaramate => 2-Oxoglutarate. 2-Oxoglutaramate + H2O <=> 2-Oxoglutarate + Ammonia (R00269, EC 3.5.1.3). Catalysed by omega-amidase: nit2 (130528946).
  L-Glutamine => D-Glucosamine 6-phosphate. L-Glutamine + D-Fructose 6-phosphate <=> L-Glutamate + D-Glucosamine 6-phosphate (R00768, EC 2.6.1.16). Catalysed by glutamine---fructose-6-phosphate transaminase (isomerizing): gfpt1 (130526497), gfpt2 (130530887).
  L-Glutamine => 5-Phosphoribosylamine. 5-Phosphoribosylamine + Diphosphate + L-Glutamate <=> L-Glutamine + 5-Phospho-alpha-D-ribose 1-diphosphate + H2O (R01072, EC 2.4.2.14). Catalysed by amidophosphoribosyltransferase: ppat (130528964).
  (S)-1-Pyrroline-5-carboxylate <=> L-Glutamate. (S)-1-Pyrroline-5-carboxylate + NAD+ + 2 H2O <=> L-Glutamate + NADH + H+ (R00707, EC 1.2.1.88). Catalysed by 1-pyrroline-5-carboxylate dehydrogenase: aldh4a1 (130525018).
  (S)-1-Pyrroline-5-carboxylate <=> L-Glutamate. (S)-1-Pyrroline-5-carboxylate + NADP+ + 2 H2O <=> L-Glutamate + NADPH + H+ (R00708, EC 1.2.1.88). Catalysed by 1-pyrroline-5-carboxylate dehydrogenase: aldh4a1.
  Citrate => beta-Citryl-L-glutamate. ATP + Citrate + L-Glutamate <=> ADP + Orthophosphate + beta-Citryl-L-glutamate (R10677, EC 6.3.1.17). Catalysed by beta-citrylglutamate/N-acetylaspartylglutamate synthase: rimkla (130530628).
  L-Alanine <=> Pyruvate. L-Alanine + 2-Oxoglutarate <=> Pyruvate + L-Glutamate (R00258, EC 2.6.1.2). Catalysed by alanine transaminase: gpt2 (130513750), si:ch211-217a12.1 (130513978), gpt (130539070), 130539513.
  L-Alanine => Pyruvate. L-Alanine + Glyoxylate <=> Pyruvate + Glycine (R00369, EC 2.6.1.44). Catalysed by alanine-glyoxylate transaminase / (R)-3-amino-2-methylpropionate-pyruvate transaminase: agxt2 (130517485); alanine-glyoxylate transaminase / serine-glyoxylate transaminase / serine-pyruvate transaminase: agxta (130528920), agxtb (130538450).
  2-Oxosuccinamate => Oxaloacetate. 2-Oxosuccinamate + H2O <=> Oxaloacetate + Ammonia (R00348, EC 3.5.1.3). Catalysed by omega-amidase: nit2.
  L-Aspartate <=> Oxaloacetate. L-Aspartate + 2-Oxoglutarate <=> Oxaloacetate + L-Glutamate (R00355, EC 2.6.1.1). Catalysed by aspartate aminotransferase, cytoplasmic: 130527481, got1 (130533812); aspartate aminotransferase, mitochondrial: 130521588.
  L-Aspartate => Oxaloacetate. L-Aspartate + H2O + Oxygen <=> Oxaloacetate + Ammonia + Hydrogen peroxide (R00357, EC 1.4.3.2). Catalysed by L-amino-acid oxidase: 130523058, il4i1 (130535153).
  D-Aspartate => Oxaloacetate. D-Aspartate + H2O + Oxygen <=> Oxaloacetate + Ammonia + Hydrogen peroxide (R00359, EC 1.4.3.1). Catalysed by D-aspartate oxidase: ddo (130539908).
  L-Asparagine => L-Aspartate. L-Asparagine + H2O <=> L-Aspartate + Ammonia (R00485, EC 3.5.1.1). Catalysed by L-asparaginase / beta-aspartyl-peptidase: si:dkey-103j14.5 (130533716), asrgl1 (130534321).
  L-Aspartate => N-Acetyl-L-aspartate. Acetyl-CoA + L-Aspartate <=> CoA + N-Acetyl-L-aspartate (R00487, EC 2.3.1.17). Catalysed by aspartate N-acetyltransferase: aspnat (130523455).
  N-Acetyl-L-aspartate => L-Aspartate. N-Acetyl-L-aspartate + H2O <=> Acetate + L-Aspartate (R00488, EC 3.5.1.15). Catalysed by aspartoacylase: aspa (130537759).
  L-Aspartate <=> L-Asparagine. ATP + L-Aspartate + L-Glutamine + H2O <=> AMP + Diphosphate + L-Asparagine + L-Glutamate (R00578, EC 6.3.5.4). Catalysed by asparagine synthase (glutamine-hydrolysing): asns (130518428).
  L-Aspartate => N6-(1,2-Dicarboxyethyl)-AMP. GTP + IMP + L-Aspartate <=> GDP + Orthophosphate + N6-(1,2-Dicarboxyethyl)-AMP (R01135, EC 6.3.4.4). Catalysed by adenylosuccinate synthase: adss1 (130513173), adss2 (130534107), adss2l (130538085).
  N6-(1,2-Dicarboxyethyl)-AMP => Fumarate. N6-(1,2-Dicarboxyethyl)-AMP <=> Fumarate + AMP (R01083, EC 4.3.2.2). Catalysed by adenylosuccinate lyase: adsl (130514371).
  L-Aspartate => N-Carbamoyl-L-aspartate. Carbamoyl phosphate + L-Aspartate <=> Orthophosphate + N-Carbamoyl-L-aspartate (R01397, EC 2.1.3.2). Catalysed by carbamoyl-phosphate synthase / aspartate carbamoyltransferase / dihydroorotase: cad.
  L-Aspartate => N-(L-Arginino)succinate. ATP + L-Citrulline + L-Aspartate <=> AMP + Diphosphate + N-(L-Arginino)succinate (R01954, EC 6.3.4.5). Catalysed by argininosuccinate synthase: ass1 (130517738).
  N-(L-Arginino)succinate => Fumarate. N-(L-Arginino)succinate <=> Fumarate + L-Arginine (R01086, EC 4.3.2.1). Catalysed by argininosuccinate lyase: asl (130537862).
  N-Acetyl-L-aspartate => N-Acetylaspartylglutamate. ATP + N-Acetyl-L-aspartate + L-Glutamate <=> ADP + Orthophosphate + N-Acetylaspartylglutamate (R10678, EC 6.3.2.41). Catalysed by beta-citrylglutamate/N-acetylaspartylglutamate synthase: rimkla.

The pathway described above: Alanine, aspartate and glutamate metabolism - Takifugu flavidus (sansaifugu)
KEGG pathway tfs00250
Class: Metabolism > Amino acid metabolism

## Modules complete in this genome
  GABA (gamma-Aminobutyrate) shunt (M00027)
